Protein biosynthesis > ribosome biogenesis > small ribosomal subunit (SSU) > SSU processome > pre-40S ribosomal subunit nuclear export > export factor (Dim2)
Secale cereale, MapMan bin assignment (PLAZA 5.0)

Identifier: 17.1.3.2.2.2
Parent bin: Protein biosynthesis > ribosome biogenesis > small ribosomal subunit (SSU) > SSU processome > pre-40S ribosomal subunit nuclear export

Genes assigned to this bin (2):
- GWHGASIY014451
- GWHGASIY014453
